A KEGG organism pathway
Organism: Microbacterium arborescens (Prokaryotes > Bacteria > Actinomycetota > Microbacterium)
Genes are placed on KEGG's reference pathway by orthology. The organism may not use every step.

## Reaction sequence 1
(1) 3-Phospho-D-glycerate => 3-Phosphonooxypyruvate. 3-Phospho-D-glycerate + NAD+ <=> 3-Phosphonooxypyruvate + NADH + H+ (R01513, EC 1.1.1.95). Catalysed by D-3-phosphoglycerate dehydrogenase / 2-oxoglutarate reductase: serA (QUC20_07205).
(2) 3-Phosphonooxypyruvate => O-Phospho-L-serine. O-Phospho-L-serine + 2-Oxoglutarate <=> 3-Phosphonooxypyruvate + L-Glutamate (R04173, EC 2.6.1.52). Catalysed by phosphoserine aminotransferase: serC (QUC20_10305).
(3) O-Phospho-L-serine => L-Serine. O-Phospho-L-serine + H2O <=> L-Serine + Orthophosphate (R00582, EC 3.1.3.3). Catalysed by phosphoserine phosphatase: serB (QUC20_06245).

## Reaction sequence 2 (genes listed for only part of it)
(1) D-Ribulose 5-phosphate + Formaldehyde => D-arabino-Hex-3-ulose 6-phosphate. Reaction R05338. No gene is listed for this step.
(2) D-arabino-Hex-3-ulose 6-phosphate => D-Fructose 6-phosphate. Reaction R05339. No gene is listed for this step.
(3) D-Fructose 6-phosphate => D-Fructose 1,6-bisphosphate. ATP + D-Fructose 6-phosphate <=> ADP + D-Fructose 1,6-bisphosphate (R00756, EC 2.7.1.11). Catalysed by ATP-dependent phosphofructokinase / diphosphate-dependent phosphofructokinase: QUC20_11035.
(4) D-Fructose 1,6-bisphosphate <=> D-Glyceraldehyde 3-phosphate. D-Fructose 1,6-bisphosphate <=> Glycerone phosphate + D-Glyceraldehyde 3-phosphate (R01068, EC 4.1.2.13). Catalysed by fructose-bisphosphate aldolase, class II: fbaA (QUC20_09115).

## Further reactions
- Glycine => L-Serine. 5,10-Methylenetetrahydrofolate + Glycine + H2O <=> Tetrahydrofolate + L-Serine (R00945, EC 2.1.2.1). Catalysed by glycine hydroxymethyltransferase: glyA (QUC20_12525).
- 2-Phospho-D-glycerate <=> Phosphoenolpyruvate. 2-Phospho-D-glycerate <=> Phosphoenolpyruvate + H2O (R00658, EC 4.2.1.11). Catalysed by enolase 1/2/3: eno (QUC20_09245).
- Phosphoenolpyruvate => Oxaloacetate. Orthophosphate + Oxaloacetate <=> H2O + Phosphoenolpyruvate + CO2 (R00345, EC 4.1.1.31). Catalysed by phosphoenolpyruvate carboxylase: QUC20_09280.
- Oxaloacetate => (S)-Malate. (S)-Malate + NAD+ <=> Oxaloacetate + NADH + H+ (R00342, EC 1.1.1.37). Catalysed by malate dehydrogenase: QUC20_01260.
- Acetate <=> Acetyl phosphate. ATP + Acetate <=> ADP + Acetyl phosphate (R00315, EC 2.7.2.1). Catalysed by acetate kinase: QUC20_04705.
- Acetyl phosphate <=> Acetyl-CoA. Acetyl-CoA + Orthophosphate <=> CoA + Acetyl phosphate (R00230, EC 2.3.1.8). Catalysed by phosphate acetyltransferase: pta (QUC20_04700).
- Acetate <=> Acetyl-CoA. ATP + Acetate + CoA <=> AMP + Diphosphate + Acetyl-CoA (R00235, EC 6.2.1.1). Catalysed by acetyl-CoA synthetase: QUC20_04615, acs (QUC20_10945).
- (2R)-O-Phospho-3-sulfolactate => (2R)-3-Sulfolactate. (2R)-O-Phospho-3-sulfolactate + H2O <=> (2R)-3-Sulfolactate + Orthophosphate (R05789, EC 3.1.3.71). Catalysed by 2-phosphosulfolactate phosphatase: QUC20_14180.
- (2R)-3-Sulfolactate => 3-Sulfopyruvate. (2R)-3-Sulfolactate + NAD+ <=> 3-Sulfopyruvate + NADH + H+ (R07136, EC 1.1.1.37). Catalysed by malate dehydrogenase: QUC20_01260.
- D-Fructose 1,6-bisphosphate => D-Fructose 6-phosphate. D-Fructose 1,6-bisphosphate + H2O <=> D-Fructose 6-phosphate + Orthophosphate (R00762, EC 3.1.3.11). Catalysed by fructose-1,6-bisphosphatase II: glpX (QUC20_09110).
- L-Serine => 5,10-Methylenetetrahydromethanopterin. L-Serine + 5,6,7,8-Tetrahydromethanopterin <=> 5,10-Methylenetetrahydromethanopterin + Glycine + H2O (R09099, EC 2.1.2.1). Catalysed by glycine hydroxymethyltransferase: glyA.
- 2-Phospho-D-glycerate <=> 3-Phospho-D-glycerate (R01518, EC 5.4.2.11). Catalysed by 2,3-bisphosphoglycerate-dependent phosphoglycerate mutase: QUC20_10540.

## Compounds on the reference map, across all species
CO2; Pyruvate; Acetyl-CoA; Acetate; Oxaloacetate; Glycine; Glyoxylate; Formate; L-Serine; Formaldehyde; Phosphoenolpyruvate; L-Tyrosine; D-Fructose 6-phosphate; Tetrahydrofolate; Glycerone phosphate; D-Glyceraldehyde 3-phosphate; Methanol; 5,10-Methylenetetrahydrofolate; (S)-Malate; Hydroxypyruvate; Glycerone; 3-Phospho-D-glycerate; D-Ribulose 5-phosphate; Methylamine; Acetyl phosphate; D-Xylulose 5-phosphate; CO; D-Glycerate; 2-Oxoadipate; D-Fructose 1,6-bisphosphate; Tyramine; Dimethylamine; Trimethylamine; Sulfoacetaldehyde; 2-Phospho-D-glycerate; Methanofuran; Coenzyme F420; Formylmethanofuran; O-Phospho-L-serine; S-Formylglutathione; N-Methyl-L-glutamate; Reduced coenzyme F420; Trimethylamine N-oxide; 5,6,7,8-Tetrahydromethanopterin; 5-Formyl-5,6,7,8-tetrahydromethanopterin; Methane; 3-Phosphonooxypyruvate; Coenzyme M; 2-(Methylthio)ethanesulfonate; 5,10-Methenyltetrahydromethanopterin; L-Malyl-CoA; 5,10-Methylenetetrahydromethanopterin; 5-Methyl-5,6,7,8-tetrahydromethanopterin; Coenzyme B; 5-Amino-6-(1-D-ribitylamino)uracil; Coenzyme M 7-mercaptoheptanoylthreonine-phosphate heterodisulfide; 3-Sulfopyruvate; D-arabino-Hex-3-ulose 6-phosphate; (2R)-O-Phospho-3-sulfolactate; (2R)-3-Sulfolactate; S-(Hydroxymethyl)glutathione; (R)-(Homo)2-citrate; 2-Oxopimelate; 2-Oxosuberate; 7-Oxoheptanoic acid; 7-Mercaptoheptanoic acid; 7-Mercaptoheptanoylthreonine; (-)-threo-Iso(homo)2-citrate; (R)-(Homo)3-citrate; (-)-threo-Iso(homo)3-citrate; 5-Methyl-H4SPT; Tetrahydrosarcinapterin; Coenzyme F420-3; Coenzyme F420-1; Coenzyme F420-0; 7,8-Didemethyl-8-hydroxy-5-deazariboflavin; (2S)-Lactyl-2-diphospho-5'-guanosine; (2S)-2-Phospholactate; cis-(Homo)2-aconitate; cis-(Homo)3-aconitate; gamma-Glutamyltyramine; (5-Formylfuran-3-yl)methyl phosphate; [5-(Aminomethyl)furan-3-yl]methyl phosphate; [5-(Aminomethyl)furan-3-yl]methyl diphosphate; (4-{4-[2-(gamma-L-Glutamylamino)ethyl]phenoxymethyl}furan-2-yl)methanamine; 5-Amino-5-(4-hydroxybenzyl)-6-(D-ribitylimino)-5,6-dihydrouracil; Dehydro coenzyme F420-0; Enolpyruvoyl-2-diphospho-5'-guanosine

The pathway described above: Methane metabolism - Microbacterium arborescens
KEGG pathway mark00680
Class: Metabolism > Energy metabolism

Methane is metabolized principally by methanotrophs and methanogens in the global carbon cycle. Methanotrophs consume methane as the only source of carbon, while methanogens produce methane as a metabolic byproduct. Methylotrophs, which are microorganisms that can obtain energy for growth by oxidizing one-carbon compounds, such as methanol and methane, are situated between methanotrophs and methanogens. Methanogens can obtain energy for growth by converting a limited number of substrates to methane under anaerobic conditions. Three types of methanogenic pathways are known: CO2 to methane, methanol to methane, and acetate to methane. Methanogens use 2-mercaptoethanesulfonate (CoM; coenzyme M) as the terminal methyl carrier in methanogenesis and have four enzymes for CoM biosynthesis. Coenzyme B-Coenzyme M heterodisulfide reductase (Hdr), requiring for the final reaction steps of methanogenic pathway, is divided into two types: cytoplasmic HdrABC in most methanogens and membrane-bound HdrED in Methanosarcina species. In methanotrophs and methyltrophs methane is oxidized to form formaldehyde, which is at the diverging point for further oxidation to CO2 for energy source and assimilation for biosynthesis. There are three pathways that convert formaldehyde to C2 or C3 compounds: serine pathway, ribulose monophosphate pathway, and xylulose monophosphate pathway. The first two pathways are found in prokaryotes and the third is found in yeast. As a special case of methylotrophs, various amines can be used as carbon sources in trimethylamine metabolism.

## Modules complete in this genome
- Serine biosynthesis, glycerate-3P => serine (M00020)

## Related pathways
- Glycolysis / Gluconeogenesis; Pentose phosphate pathway; Glycine, serine and threonine metabolism; Lysine biosynthesis; Glyoxylate and dicarboxylate metabolism; Other carbon fixation pathways; Riboflavin metabolism; Folate biosynthesis; Nitrogen metabolism; Sulfur metabolism
